EMBL GEMs Gulosibacter molinativorax DSM 13485: Tyrosine, Tryptophan, and Phenylalanine Metabolism
Organism: Gulosibacter molinativorax DSM 13485
19 reactions and 21 genes.
The model file names no subsystems; reactions are grouped by the subsystem or pathway that their identifiers have in BiGG, VMH, KEGG or MetaCyc, so a group may be only a fragment of its pathway.

1. 3-deoxy-D-arabino-heptulosonate 7-phosphate synthetase, EC 2.5.1.54
   D-Erythrose 4-phosphate + H2O + Phosphoenolpyruvate → 2-Dehydro-3-deoxy-D-arabino-heptonate 7-phosphate + Phosphate  (cytosol)
   Genes: WP_051266189.1

2. 3-dehydroquinate synthase, EC 4.2.3.4
   2-Dehydro-3-deoxy-D-arabino-heptonate 7-phosphate → 3-Dehydroquinate + Phosphate  (cytosol)
   Genes: WP_026936622.1

3. 3-dehydroquinate dehydratase, irreversible, EC 4.2.1.10
   3-Dehydroquinate → 3-Dehydroshikimate + H2O  (cytosol)
   Genes: WP_026935547.1

4. Shikimate dehydrogenase, EC 1.1.1.282
   3-Dehydroshikimate + H+ + Nicotinamide adenine dinucleotide phosphate - reduced ⇌ Nicotinamide adenine dinucleotide phosphate + Shikimate  (cytosol)
   Genes: WP_051266648.1

5. Shikimate kinase, EC 2.7.1.71
   ATP + Shikimate → ADP + H+ + Shikimate 5-phosphate  (cytosol)
   Genes: WP_051266650.1

6. 3-phosphoshikimate 1-carboxyvinyltransferase, EC 2.5.1.19
   Phosphoenolpyruvate + Shikimate 5-phosphate ⇌ 5-O-(1-Carboxyvinyl)-3-phosphoshikimate + Phosphate  (cytosol)
   Genes: WP_026935563.1 or WP_026937912.1

7. Chorismate synthase, EC 4.2.3.5
   5-O-(1-Carboxyvinyl)-3-phosphoshikimate → Chorismate + Phosphate  (cytosol)
   Genes: WP_026936621.1

8. Anthranilate synthase, EC 4.1.3.27
   Chorismate + L-Glutamine → Anthranilate + L-Glutamate + H+ + Pyruvate  (cytosol)
   Genes: WP_051266080.1

9. Anthranilate phosphoribosyltransferase, EC 2.4.2.18
   Anthranilate + 5-Phospho-alpha-D-ribose 1-diphosphate → Diphosphate + N-(5-Phospho-D-ribosyl)anthranilate  (cytosol)
   Genes: WP_026936017.1

10. Phosphoribosylanthranilate isomerase (irreversible), EC 5.3.1.24
   N-(5-Phospho-D-ribosyl)anthranilate → 1-(2-Carboxyphenylamino)-1-deoxy-D-ribulose 5-phosphate  (cytosol)
   Genes: WP_026936298.1 or WP_026937017.1

11. Indole-3-glycerol-phosphate synthase, EC 4.1.1.48
   1-(2-Carboxyphenylamino)-1-deoxy-D-ribulose 5-phosphate + H+ → C'-(3-Indolyl)-glycerol 3-phosphate + CO2 + H2O  (cytosol)
   Genes: WP_026936643.1

12. Tryptophan synthase (indoleglycerol phosphate), EC 4.2.1.20
   C'-(3-Indolyl)-glycerol 3-phosphate + L-Serine → Glyceraldehyde 3-phosphate + H2O + L-Tryptophan  (cytosol)
   Genes: WP_026936644.1 and WP_026936645.1

13. Tryptophan synthase (indoleglycerol phosphate), EC 4.2.1.20
   C'-(3-Indolyl)-glycerol 3-phosphate → Glyceraldehyde 3-phosphate + Indole  (cytosol)
   Genes: WP_026936644.1 and WP_026936645.1

14. Tryptophan synthase (indole), EC 4.2.1.20
   Indole + L-Serine → H2O + L-Tryptophan  (cytosol)
   Genes: WP_026936644.1 and WP_026936645.1

15. Phenylalanine transaminase, EC 2.6.1.9
   2-Oxoglutarate + L-Phenylalanine ⇌ L-Glutamate + Phenylpyruvate  (cytosol)
   Genes: WP_026935673.1 or WP_026937511.1 or WP_051266899.1 or WP_084147473.1

16. Tyrosine transaminase, EC 2.6.1.1, 2.6.1.5, 2.6.1.57
   2-Oxoglutarate + L-Tyrosine ⇌ 3-(4-Hydroxyphenyl)pyruvate + L-Glutamate  (cytosol)
   Genes: WP_026935673.1 or WP_026937511.1 or WP_084147473.1

17. Chorismate mutase, EC 5.4.99.5
   Chorismate → Prephenate  (cytosol)
   Genes: WP_026936822.1

18. Prephenate dehydrogenase, EC 1.3.1.12
   Nicotinamide adenine dinucleotide + Prephenate → 3-(4-Hydroxyphenyl)pyruvate + CO2 + Nicotinamide adenine dinucleotide - reduced  (cytosol)
   Genes: WP_026936822.1 or WP_026937912.1

19. Prephenate dehydratase, EC 4.2.1.91
   H+ + Prephenate → CO2 + H2O + Phenylpyruvate  (cytosol)
   Genes: WP_026936581.1

Genes: WP_026936017.1, WP_051266080.1, WP_026936822.1, WP_026936621.1, WP_051266189.1, WP_026936622.1, WP_026935547.1, WP_026936643.1, WP_026935673.1, WP_026937511.1, WP_051266899.1, WP_084147473.1, WP_026937912.1, WP_026936581.1, WP_026936298.1, WP_026937017.1, WP_026935563.1, WP_051266648.1, WP_051266650.1, WP_026936644.1, WP_026936645.1